Amino sugar and nucleotide sugar metabolism - Chitinirhabdus sediminis
KEGG pathway cses00520
Organism: Chitinirhabdus sediminis (Prokaryotes > Bacteria > Betaproteobacteria > Chitinirhabdus)
Projected from a reference pathway through KEGG orthologs, so not all of it need apply to this organism.
Only part of this genome's gene assignments is listed here.
Class: Metabolism > Glycan biosynthesis and metabolism

Reactions:
  alpha-D-Glucosamine 1-phosphate => N-Acetyl-alpha-D-glucosamine 1-phosphate. Acetyl-CoA + alpha-D-Glucosamine 1-phosphate <=> CoA + N-Acetyl-alpha-D-glucosamine 1-phosphate (R05332, EC 2.3.1.157). Catalysed by bifunctional UDP-N-acetylglucosamine pyrophosphorylase / glucosamine-1-phosphate N-acetyltransferase: glmU (ACTSKR_00755).
  N-Acetyl-alpha-D-glucosamine 1-phosphate => UDP-N-acetyl-alpha-D-glucosamine. UTP + N-Acetyl-alpha-D-glucosamine 1-phosphate <=> Diphosphate + UDP-N-acetyl-alpha-D-glucosamine (R00416, EC 2.7.7.23). Catalysed by bifunctional UDP-N-acetylglucosamine pyrophosphorylase / glucosamine-1-phosphate N-acetyltransferase: glmU.
  UDP-glucose <=> UDP-alpha-D-galactose (R00291, EC 5.1.3.2). Catalysed by UDP-glucose 4-epimerase: galE (ACTSKR_16340).
  D-Glucose => alpha-D-Glucose 6-phosphate. Protein N(pi)-phospho-L-histidine + D-Glucose <=> Protein histidine + alpha-D-Glucose 6-phosphate (R02738, EC 2.7.1.199). Catalysed by glucose PTS system EIICB or EIICBA component: ptsG (ACTSKR_01165).
